Pathway: Amino sugar and nucleotide sugar metabolism - Marilutibacter maris
KEGG pathway lmb00520
Organism: Marilutibacter maris (Prokaryotes > Bacteria > other Gammaproteobacteria > Marilutibacter)
The steps and any description are KEGG's general ones. This genome's genes are matched to them by orthology.
Class: Metabolism > Glycan biosynthesis and metabolism

UDP-MurNAc biosynthesis, Fru-6P => UDP-MurNAc (module M00995, complete in this genome):
Step 1: D-Fructose 6-phosphate => D-Glucosamine 6-phosphate. L-Glutamine + D-Fructose 6-phosphate <=> L-Glutamate + D-Glucosamine 6-phosphate (R00768, EC 2.6.1.16). Catalysed by glutamine---fructose-6-phosphate transaminase (isomerizing): C9I47_3152, C9I47_2866.
Step 2: D-Glucosamine 6-phosphate <=> alpha-D-Glucosamine 1-phosphate. alpha-D-Glucosamine 1-phosphate <=> D-Glucosamine 6-phosphate (R02060, EC 5.4.2.10). Catalysed by phosphoglucosamine mutase: C9I47_1342.
Step 3: alpha-D-Glucosamine 1-phosphate => N-Acetyl-alpha-D-glucosamine 1-phosphate. Acetyl-CoA + alpha-D-Glucosamine 1-phosphate <=> CoA + N-Acetyl-alpha-D-glucosamine 1-phosphate (R05332, EC 2.3.1.157). Catalysed by bifunctional UDP-N-acetylglucosamine pyrophosphorylase / glucosamine-1-phosphate N-acetyltransferase: C9I47_2875.
Step 4: N-Acetyl-alpha-D-glucosamine 1-phosphate => UDP-N-acetyl-alpha-D-glucosamine. UTP + N-Acetyl-alpha-D-glucosamine 1-phosphate <=> Diphosphate + UDP-N-acetyl-alpha-D-glucosamine (R00416, EC 2.7.7.23). Catalysed by bifunctional UDP-N-acetylglucosamine pyrophosphorylase / glucosamine-1-phosphate N-acetyltransferase: C9I47_2875.
Step 5: UDP-N-acetyl-alpha-D-glucosamine => UDP-N-acetyl-3-(1-carboxyvinyl)-D-glucosamine. Phosphoenolpyruvate + UDP-N-acetyl-alpha-D-glucosamine <=> UDP-N-acetyl-3-(1-carboxyvinyl)-D-glucosamine + Orthophosphate (R00660, EC 2.5.1.7). Catalysed by UDP-N-acetylglucosamine 1-carboxyvinyltransferase: C9I47_0840.
Step 6: UDP-N-acetyl-3-(1-carboxyvinyl)-D-glucosamine => UDP-N-acetylmuramate. UDP-N-acetylmuramate + NAD+ <=> UDP-N-acetyl-3-(1-carboxyvinyl)-D-glucosamine + NADH + H+ (R03191, EC 1.3.1.98). Catalysed by UDP-N-acetylmuramate dehydrogenase: C9I47_1979. Alternatively: UDP-N-acetylmuramate + NADP+ <=> UDP-N-acetyl-3-(1-carboxyvinyl)-D-glucosamine + NADPH + H+ (R03192, EC 1.3.1.98). Catalysed by UDP-N-acetylmuramate dehydrogenase: C9I47_1979.

UDP-MurNAc biosynthesis, anhMurNAc => UDP-MurNAc (module M00996, complete in this genome):
Step 1: 1,6-Anhydro-N-acetyl-beta-muramate => N-Acetylmuramic acid 6-phosphate. ATP + 1,6-Anhydro-N-acetyl-beta-muramate + H2O <=> ADP + N-Acetylmuramic acid 6-phosphate (R12755, EC 2.7.1.170). Catalysed by anhydro-N-acetylmuramic acid kinase: C9I47_3070.
Step 2: N-Acetylmuramic acid 6-phosphate => N-Acetylmuramate. N-Acetylmuramic acid 6-phosphate + H2O <=> N-Acetylmuramate + Orthophosphate (R11785, EC 3.1.3.105). Catalysed by N-acetyl-D-muramate 6-phosphate phosphatase: C9I47_1944.
Step 3: N-Acetylmuramate => N-Acetylmuramic acid alpha-1-phosphate. N-Acetylmuramate + ATP <=> N-Acetylmuramic acid alpha-1-phosphate + ADP (R11024, EC 2.7.1.221). Catalysed by N-acetylmuramate 1-kinase: C9I47_0852.
Step 4: N-Acetylmuramic acid alpha-1-phosphate => UDP-N-acetylmuramate. N-Acetylmuramic acid alpha-1-phosphate + UTP <=> UDP-N-acetylmuramate + Diphosphate (R11025, EC 2.7.7.99). Catalysed by N-acetyl-alpha-D-muramate 1-phosphate uridylyltransferase: C9I47_0851.

UDP-Glc biosynthesis, Glc => UDP-Glc (module M00549, complete in this genome):
Step 1: alpha-D-Glucose => alpha-D-Glucose 6-phosphate. ATP + alpha-D-Glucose <=> ADP + alpha-D-Glucose 6-phosphate (R01786, EC 2.7.1.2). Catalysed by glucokinase: C9I47_3143, C9I47_1443, C9I47_1515, C9I47_0137.
Step 2: alpha-D-Glucose 6-phosphate <=> D-Glucose 1-phosphate. D-Glucose 1-phosphate <=> alpha-D-Glucose 6-phosphate (R00959, EC 5.4.2.2). Catalysed by phosphomannomutase / phosphoglucomutase: C9I47_3076.
Step 3: D-Glucose 1-phosphate <=> UDP-glucose. UTP + D-Glucose 1-phosphate <=> Diphosphate + UDP-glucose (R00289, EC 2.7.7.9). Catalysed by UTP--glucose-1-phosphate uridylyltransferase: C9I47_1631.

GDP-Man biosynthesis, Fru-6P => GDP-Man (module M01000, complete in this genome):
Step 1: D-Fructose 6-phosphate <=> D-Mannose 6-phosphate. D-Mannose 6-phosphate <=> D-Fructose 6-phosphate (R00772, EC 5.3.1.8). Catalysed by mannose-1-phosphate guanylyltransferase / mannose-6-phosphate isomerase: C9I47_0701.
Step 2: D-Mannose 6-phosphate <=> D-Mannose 1-phosphate (R01818, EC 5.4.2.8). Catalysed by phosphomannomutase / phosphoglucomutase: C9I47_3076.
Step 3: D-Mannose 1-phosphate <=> GDP-mannose. GTP + D-Mannose 1-phosphate <=> Diphosphate + GDP-mannose (R00885, EC 2.7.7.13). Catalysed by mannose-1-phosphate guanylyltransferase / mannose-6-phosphate isomerase: C9I47_0701.

UDP-GlcA/GalA biosynthesis, UDP-Glc => UDP-GlcA => UDP-GalA (module M00999, complete in this genome):
Step 1: UDP-glucose => UDP-glucuronate. UDP-glucose + H2O + 2 NAD+ <=> UDP-glucuronate + 2 NADH + 2 H+ (R00286, EC 1.1.1.22). Catalysed by UDPglucose 6-dehydrogenase: C9I47_1479.
Step 2: UDP-glucuronate <=> UDP-D-galacturonate (R01385, EC 5.1.3.6). Catalysed by UDP-glucuronate 4-epimerase: C9I47_0189, C9I47_2026.

Further reactions:
UDP-glucose <=> UDP-alpha-D-galactose (R00291, EC 5.1.3.2). Catalysed by UDP-glucose 4-epimerase: C9I47_2024.
Chitin => N-Acetyl-D-glucosamine. Chitin + H2O <=> N-Acetyl-D-glucosamine + Chitin (R01206, EC 3.2.1.14). Catalysed by chitinase: C9I47_0790.
N-Acetyl-D-glucosamine 6-phosphate => D-Glucosamine 6-phosphate. N-Acetyl-D-glucosamine 6-phosphate + H2O <=> D-Glucosamine 6-phosphate + Acetate (R02059, EC 3.5.1.25). Catalysed by N-acetylglucosamine-6-phosphate deacetylase: C9I47_3153.
N-Acetyl-D-glucosamine => N-Acetyl-alpha-D-glucosamine 1-phosphate. N-Acetyl-D-glucosamine + ATP <=> N-Acetyl-alpha-D-glucosamine 1-phosphate + ADP (R08968, EC 2.7.1.162, 2.7.1.-). Catalysed by N-acetylmuramate 1-kinase: C9I47_0852.
Chitin => Chitobiose. Chitin + H2O <=> Chitobiose + Chitin (R02334, EC 3.2.1.14). Catalysed by chitinase: C9I47_0790.
Chitobiose => N-Acetyl-D-glucosamine. Chitobiose + H2O <=> 2 N-Acetyl-D-glucosamine (R00022, EC 3.2.1.52). Catalysed by beta-N-acetylhexosaminidase: C9I47_1294; hexosaminidase: C9I47_3141.
alpha-D-Glucose 6-phosphate <=> beta-D-Fructose 6-phosphate (R02740, EC 5.3.1.9). Catalysed by glucose-6-phosphate isomerase: C9I47_2006.
alpha-D-Glucose 6-phosphate <=> D-Fructose 6-phosphate (R13199, EC 5.3.1.9). Catalysed by glucose-6-phosphate isomerase: C9I47_2006.
D-Mannose => D-Mannose 6-phosphate. Protein N(pi)-phospho-L-histidine + D-Mannose <=> Protein histidine + D-Mannose 6-phosphate (R02630, EC 2.7.1.191). Catalysed by mannose PTS system EIIA component: C9I47_0828.
D-Fructose => D-Fructose 6-phosphate. ATP + D-Fructose <=> ADP + D-Fructose 6-phosphate (R00760, EC 2.7.1.4). Catalysed by fructokinase: C9I47_2707.

Other genes on the map:
C9I47_2025: Vi polysaccharide biosynthesis protein VipA/TviB [K02474; EC 1.1.1.136, 1.1.1.-]
C9I47_2073: Vi polysaccharide biosynthesis protein VipA/TviB [K02474; EC 1.1.1.136, 1.1.1.-]

Modules complete in this genome:
UDP-Glc biosynthesis, Glc => UDP-Glc (M00549)
UDP-GlcNAc biosynthesis, prokaryotes, Fru-6P => UDP-GlcNAc (M00909)
UDP-MurNAc biosynthesis, Fru-6P => UDP-MurNAc (M00995)
UDP-GlcA/GalA biosynthesis, UDP-Glc => UDP-GlcA => UDP-GalA (M00999)
UDP-MurNAc biosynthesis, anhMurNAc => UDP-MurNAc (M00996)
GDP-Man biosynthesis, Fru-6P => GDP-Man (M01000)
